A KEGG organism pathway
Organism: Eriocheir sinensis (Chinese mitten crab) (Eukaryotes > Animals > other Arthropods > Crustaceans)
The steps and any description are KEGG's general ones. This genome's genes are matched to them by orthology.

Reaction sequence 1:
1. Propanoyl-CoA => (S)-Methylmalonyl-CoA. ATP + Propanoyl-CoA + HCO3- <=> ADP + Orthophosphate + (S)-Methylmalonyl-CoA (R01859, EC 6.4.1.3). Catalysed by propionyl-CoA carboxylase alpha subunit: 127002885; propionyl-CoA carboxylase beta subunit: 127001707.
2. (S)-Methylmalonyl-CoA <=> (R)-Methylmalonyl-CoA. (R)-Methylmalonyl-CoA <=> (S)-Methylmalonyl-CoA (R02765, EC 5.1.99.1). Catalysed by methylmalonyl-CoA/ethylmalonyl-CoA epimerase: 126983248.
3. (R)-Methylmalonyl-CoA <=> Succinyl-CoA (R00833, EC 5.4.99.2). Catalysed by methylmalonyl-CoA mutase: 127004769.

Reaction sequence 2 (genes listed for only part of it):
1. Propanoyl-CoA <=> Propenoyl-CoA. Electron-transferring flavoprotein + Propanoyl-CoA <=> Reduced electron-transferring flavoprotein + Propenoyl-CoA (R04432, EC 1.3.8.1). Catalysed by butyryl-CoA dehydrogenase: Arc42 (127000257). Alternatively: Propanoyl-CoA + Oxygen <=> Propenoyl-CoA + Hydrogen peroxide (R12356, EC 1.3.3.6). Catalysed by acyl-CoA oxidase: ACOX1 (126985708), 126985850, 126996750, 127008563, 127008655.
2. Propenoyl-CoA <=> 3-Hydroxypropionyl-CoA. 3-Hydroxypropionyl-CoA <=> Propenoyl-CoA + H2O (R03045, EC 4.2.1.17). Catalysed by enoyl-CoA hydratase: Echs1 (127004608); enoyl-CoA hydratase / long-chain 3-hydroxyacyl-CoA dehydrogenase: Mtpalpha (126988525).
3. 3-Hydroxypropionyl-CoA => 3-Hydroxypropanoate. 3-Hydroxypropanoate + CoA <=> 3-Hydroxypropionyl-CoA + H2O (R03158, EC 3.1.2.4). Catalysed by 3-hydroxyisobutyryl-CoA hydrolase: Hibch (126998341).
4. 3-Hydroxypropanoate <=> 3-Oxopropanoate. Reaction R01608. No gene is listed for this step.
5. 3-Oxopropanoate => Acetyl-CoA. 3-Oxopropanoate + CoA + NAD+ <=> Acetyl-CoA + CO2 + NADH + H+ (R00705, EC 1.2.1.18, 1.2.1.27). Catalysed by malonate-semialdehyde dehydrogenase (acetylating) / methylmalonate-semialdehyde dehydrogenase: 126994114. Alternatively: 3-Oxopropanoate + CoA + NADP+ <=> Acetyl-CoA + CO2 + NADPH + H+ (R00706, EC 1.2.1.18). Catalysed by malonate-semialdehyde dehydrogenase (acetylating) / methylmalonate-semialdehyde dehydrogenase: 126994114.

Further reactions:
  Propanoyl-CoA <=> Propionyladenylate. Propionyladenylate + CoA <=> AMP + Propanoyl-CoA (R00926, EC 6.2.1.1, 6.2.1.17). Catalysed by acetyl-CoA synthetase: AcCoAS (127003990), 127005626; propionyl-CoA synthetase: 127009950.
  Propionyladenylate <=> Propanoate. ATP + Propanoate <=> Diphosphate + Propionyladenylate (R01354, EC 6.2.1.1, 6.2.1.17). Catalysed by acetyl-CoA synthetase: AcCoAS, 127005626; propionyl-CoA synthetase: 127009950.
  Thiamin diphosphate + 2-Oxobutanoate => 2-(alpha-Hydroxypropyl)thiamine diphosphate. 2-Oxobutanoate + Thiamin diphosphate <=> 2-(alpha-Hydroxypropyl)thiamine diphosphate + CO2 (R10996, EC 1.2.4.4). Catalysed by 2-oxoisovalerate dehydrogenase E1 component subunit alpha: BckdhA (126996422); 2-oxoisovalerate dehydrogenase E1 component subunit beta: BckdhB (126998148).
  2-(alpha-Hydroxypropyl)thiamine diphosphate + Enzyme N6-(lipoyl)lysine <=> Enzyme N6-(S-propyldihydrolipoyl)lysine + Thiamin diphosphate (R10997, EC 1.2.4.4). Catalysed by 2-oxoisovalerate dehydrogenase E1 component subunit alpha: BckdhA; 2-oxoisovalerate dehydrogenase E1 component subunit beta: BckdhB.
  Enzyme N6-(S-propyldihydrolipoyl)lysine => Enzyme N6-(dihydrolipoyl)lysine + Propanoyl-CoA. Propanoyl-CoA + Enzyme N6-(dihydrolipoyl)lysine <=> CoA + Enzyme N6-(S-propyldihydrolipoyl)lysine (R10998, EC 2.3.1.168). Catalysed by 2-oxoisovalerate dehydrogenase E2 component (dihydrolipoyl transacylase): Dbct (126981736).
  Enzyme N6-(dihydrolipoyl)lysine => Enzyme N6-(lipoyl)lysine. Enzyme N6-(dihydrolipoyl)lysine + NAD+ <=> Enzyme N6-(lipoyl)lysine + NADH + H+ (R07618, EC 1.8.1.4). Catalysed by dihydrolipoyl dehydrogenase: 126990517, 126997310.
  beta-Alanine <=> 3-Oxopropanoate. beta-Alanine + 2-Oxoglutarate <=> 3-Oxopropanoate + L-Glutamate (R00908, EC 2.6.1.19). Catalysed by 4-aminobutyrate aminotransferase / (S)-3-amino-2-methylpropionate transaminase: Gabat (126982636).
  Acetyl-CoA => Malonyl-CoA. ATP + Acetyl-CoA + HCO3- <=> ADP + Orthophosphate + Malonyl-CoA (R00742, EC 6.4.1.2). Catalysed by acetyl-CoA carboxylase / biotin carboxylase 1: ACC (126993053).
  Malonyl-CoA => Acetyl-CoA. Malonyl-CoA <=> Acetyl-CoA + CO2 (R00233, EC 4.1.1.9). Catalysed by malonyl-CoA decarboxylase: 126989550, 126999709.
  (S)-Methylmalonyl-CoA => Propanoyl-CoA. (S)-Methylmalonyl-CoA <=> Propanoyl-CoA + CO2 (R00923, EC 4.1.1.-). Catalysed by ethylmalonyl-CoA/methylmalonyl-CoA decarboxylase: 126987114.
  (S)-Methylmalonate semialdehyde => Propanoyl-CoA. (S)-Methylmalonate semialdehyde + CoA + NAD+ <=> Propanoyl-CoA + CO2 + NADH + H+ (R00935, EC 1.2.1.27). Catalysed by malonate-semialdehyde dehydrogenase (acetylating) / methylmalonate-semialdehyde dehydrogenase: 126994114.
  Succinate <=> Succinyl-CoA. GTP + Succinate + CoA <=> GDP + Orthophosphate + Succinyl-CoA (R00432, EC 6.2.1.4). Catalysed by succinyl-CoA synthetase alpha subunit: Scsalpha1 (126998615); succinyl-CoA synthetase beta subunit: ScsbetaG (126985213), 126990340, 127003717.
  2-Hydroxybutanoic acid <=> 2-Oxobutanoate. 2-Hydroxybutanoic acid + NAD+ <=> 2-Oxobutanoate + NADH + H+ (R01000, EC 1.1.1.27). Catalysed by L-lactate dehydrogenase: 126981270.

Name of this pathway: Propanoate metabolism - Eriocheir sinensis (Chinese mitten crab)
KEGG pathway esn00640
Class: Metabolism > Carbohydrate metabolism

Modules complete in this genome:
  Propanoyl-CoA metabolism, propanoyl-CoA => succinyl-CoA (M00741)
